Nitrogen metabolism in Youngiibacter fragilis 232 1
Subsystem of EMBL GEMs Youngiibacter fragilis 232 1, a genome-scale metabolic model of Youngiibacter fragilis 232 1. It holds 3 reactions and 3 genes.
The model file names no subsystems; reactions are grouped by the subsystem or pathway that their identifiers have in BiGG, VMH, KEGG or MetaCyc, so a group may be only a fragment of its pathway.

1. Allantoinase, EC 3.5.2.5
   Allantoin + H2O → Allantoate + H+  (cytosol)
   Genes: WP_023383903.1

2. Carbamate kinase, EC 2.7.2.2
   ATP + CO2 + Ammonium ⇌ ADP + Carbamoyl phosphate + 2 H+  (cytosol)
   Genes: WP_023383901.1 or WP_023388705.1

3. Ureidoglycolate hydrolase, EC 3.5.3.19
   2 H+ + H2O + (-)-Ureidoglycolate → CO2 + Glyoxylate + 2 Ammonium  (cytosol)